# Protein modification > targeting peptide maturation > endomembrane system > SPC endoplasmic signal peptidase complex

Organism: Physcomitrium patens
Source: MapMan bin assignment (PLAZA 5.0)

Protein modification > targeting peptide maturation > endomembrane system > SPC endoplasmic signal peptidase complex > catalytic component SEC11 (2):
- Pp3c14_17270
- LOC112288063 (uncharacterized LOC112288063)

Protein modification > targeting peptide maturation > endomembrane system > SPC endoplasmic signal peptidase complex > component SPCs1 (3):
- LOC112280985 (signal peptidase complex subunit 1)
- LOC112287297 (signal peptidase complex subunit 1 pseudogene)
- Pp3c3_460

Protein modification > targeting peptide maturation > endomembrane system > SPC endoplasmic signal peptidase complex > component SPCs2 (2):
- Pp3c24_20710
- Pp3c8_24950

Protein modification > targeting peptide maturation > endomembrane system > SPC endoplasmic signal peptidase complex > component SPCs3 (1):
- LOC112294258 (signal peptidase complex subunit 3A)

Identifier: 18.11.1.1
Parent bin: Protein modification > targeting peptide maturation > endomembrane system
Child terms with annotated genes: Protein modification > targeting peptide maturation > endomembrane system > SPC endoplasmic signal peptidase complex > catalytic component SEC11 (2); Protein modification > targeting peptide maturation > endomembrane system > SPC endoplasmic signal peptidase complex > component SPCs1 (3); Protein modification > targeting peptide maturation > endomembrane system > SPC endoplasmic signal peptidase complex > component SPCs2 (2); Protein modification > targeting peptide maturation > endomembrane system > SPC endoplasmic signal peptidase complex > component SPCs3 (1)
